A KEGG organism pathway
Organism: Ectopseudomonas alcaliphila (Prokaryotes > Bacteria > other Gammaproteobacteria > Ectopseudomonas)
Genes are placed on KEGG's reference pathway by orthology. The organism may not use every step.

Reaction sequence 1:
1. L-Aspartate => Iminoaspartate. L-Aspartate + Oxygen <=> Iminoaspartate + Hydrogen peroxide (R00481, EC 1.4.3.16). Catalysed by L-aspartate oxidase: UYA_07675.
2. Iminoaspartate => Quinolinate. Quinolinate + 2 H2O + Orthophosphate <=> Iminoaspartate + Glycerone phosphate (R04292, EC 2.5.1.72). Catalysed by quinolinate synthase: UYA_06075.
3. Quinolinate => Nicotinate D-ribonucleotide. Nicotinate D-ribonucleotide + Diphosphate + CO2 <=> Quinolinate + 5-Phospho-alpha-D-ribose 1-diphosphate (R03348, EC 2.4.2.19). Catalysed by nicotinate-nucleotide pyrophosphorylase (carboxylating): UYA_03810.
4. Nicotinate D-ribonucleotide <=> Deamino-NAD+. ATP + Nicotinate D-ribonucleotide <=> Diphosphate + Deamino-NAD+ (R03005, EC 2.7.7.1, 2.7.7.18). Catalysed by nicotinate-nucleotide adenylyltransferase: UYA_19810; HTH-type transcriptional regulator, transcriptional repressor of NAD biosynthesis genes: UYA_08075.
5. Deamino-NAD+ => NAD+. ATP + Deamino-NAD+ + Ammonia <=> AMP + Diphosphate + NAD+ (R00189, EC 6.3.1.5). Catalysed by NAD+ synthase: UYA_07400.

Further reactions:
* Succinate semialdehyde => Succinate. Succinate semialdehyde + NAD+ + H2O <=> Succinate + NADH + H+ (R00713, EC 1.2.1.16). Catalysed by succinate-semialdehyde dehydrogenase / glutarate-semialdehyde dehydrogenase: UYA_01045, gabD (UYA_21050).
* Succinate semialdehyde => Succinate. Succinate semialdehyde + NADP+ + H2O <=> Succinate + NADPH + H+ (R00714, EC 1.2.1.16, 1.2.1.79). Catalysed by succinate-semialdehyde dehydrogenase / glutarate-semialdehyde dehydrogenase: UYA_01045, gabD.
* Nicotinate D-ribonucleotide <=> Nicotinate. Nicotinate D-ribonucleotide + Diphosphate + ADP + Orthophosphate <=> Nicotinate + 5-Phospho-alpha-D-ribose 1-diphosphate + ATP + H2O + H+ (R01724, EC 6.3.4.21). Catalysed by nicotinate phosphoribosyltransferase: UYA_07405.
* Nicotinate D-ribonucleotide => Nicotinate D-ribonucleoside. Nicotinate D-ribonucleotide + H2O <=> Nicotinate D-ribonucleoside + Orthophosphate (R03346, EC 3.1.3.5). Catalysed by 5'-nucleotidase: UYA_13035; 5'/3'-nucleotidase: UYA_16020; 5'-nucleotidase / UDP-sugar diphosphatase: UYA_04915.
* Deamino-NAD+ => Nicotinate D-ribonucleotide. Deamino-NAD+ + H2O <=> AMP + Nicotinate D-ribonucleotide (R03004, EC 3.6.1.22, 3.6.1.9). Catalysed by NAD+ diphosphatase: UYA_13335; nucleoside triphosphate diphosphatase: UYA_09065.
* Nicotinamide => Nicotinate. Nicotinamide + H2O <=> Nicotinate + Ammonia (R01268, EC 3.5.1.19). Catalysed by nicotinamidase/pyrazinamidase: UYA_07410.
* NAD+ => Nicotinamide D-ribonucleotide. NAD+ + H2O <=> AMP + Nicotinamide D-ribonucleotide (R00103, EC 3.6.1.22, 3.6.1.9). Catalysed by NAD+ diphosphatase: UYA_13335; nucleoside triphosphate diphosphatase: UYA_09065.
* Nicotinamide D-ribonucleotide <=> NAD+. ATP + Nicotinamide D-ribonucleotide <=> Diphosphate + NAD+ (R00137, EC 2.7.7.1, 2.7.7.18). Catalysed by nicotinate-nucleotide adenylyltransferase: UYA_19810; HTH-type transcriptional regulator, transcriptional repressor of NAD biosynthesis genes: UYA_08075.
* NAD+ => NADP+. ATP + NAD+ <=> ADP + NADP+ (R00104, EC 2.7.1.23). Catalysed by NAD+ kinase: ppnK (UYA_15570).
* NAD+ <=> NADP+. NADPH + NAD+ <=> NADP+ + NADH (R00112, EC 1.6.1.1). Catalysed by NAD(P) transhydrogenase: UYA_08325.
* NAD+ => Nicotinamide. NAD+ + Histone N6-acetyl-L-lysine + H2O <=> Nicotinamide + Histone-L-lysine + O-Acetyl-ADP-ribose + H+ (R10633, EC 2.3.1.286). Catalysed by NAD-dependent protein deacetylase/lipoamidase: UYA_03870.
* NAD+ => Nicotinamide. NAD+ + Protein N6-acetyl-L-lysine + H2O <=> Nicotinamide + Protein lysine + O-Acetyl-ADP-ribose + H+ (R10634, EC 2.3.1.286). Catalysed by NAD-dependent protein deacetylase/lipoamidase: UYA_03870.
* NAD+ <=> NADP+. NADPH + NAD+ + H+ <=> NADP+ + NADH + H+ (R13176, EC 7.1.1.1). Catalysed by proton-translocating NAD(P)+ transhydrogenase subunit alpha: UYA_23680, UYA_23685; proton-translocating NAD(P)+ transhydrogenase subunit beta: UYA_23690.
* Nicotinamide D-ribonucleotide => Nicotinate D-ribonucleotide. Nicotinamide D-ribonucleotide + H2O <=> Nicotinate D-ribonucleotide + Ammonia (R02322, EC 3.5.1.42). Catalysed by nicotinamide-nucleotide amidase: UYA_12645, UYA_15975.
* Nicotinamide D-ribonucleotide => Nicotinamide-beta-riboside. Nicotinamide D-ribonucleotide + H2O <=> Nicotinamide-beta-riboside + Orthophosphate (R02323, EC 3.1.3.5). Catalysed by 5'-nucleotidase: UYA_13035; 5'/3'-nucleotidase: UYA_16020; 5'-nucleotidase / UDP-sugar diphosphatase: UYA_04915.
* Nicotinamide-beta-riboside => Nicotinamide D-ribonucleotide. ATP + Nicotinamide-beta-riboside <=> ADP + Nicotinamide D-ribonucleotide (R02324, EC 2.7.1.22). Catalysed by HTH-type transcriptional regulator, transcriptional repressor of NAD biosynthesis genes: UYA_08075.

This pathway is Nicotinate and nicotinamide metabolism - Ectopseudomonas alcaliphila.
KEGG pathway pall00760
Class: Metabolism > Metabolism of cofactors and vitamins

Modules complete in this genome:
* NAD biosynthesis, aspartate => quinolinate => NAD (M00115)
